# Glyoxylate and dicarboxylate metabolism - Entamoeba dispar
KEGG pathway edi00630
Organism: Entamoeba dispar (Eukaryotes > Protists > Amoebozoa > Entamoeba)
Projected from a reference pathway through KEGG orthologs, so not all of it need apply to this organism.
Class: Metabolism > Carbohydrate metabolism

Reactions:
* (S)-Malate <=> Oxaloacetate. (S)-Malate + NAD+ <=> Oxaloacetate + NADH + H+ (R00342, EC 1.1.1.37). Catalysed by malate dehydrogenase: EDI_092900, EDI_082420, EDI_105720.
* L-Glutamate => L-Glutamine. ATP + L-Glutamate + Ammonia <=> ADP + Orthophosphate + L-Glutamine (R00253, EC 6.3.1.2). Catalysed by glutamine synthetase: EDI_115920.
* D-Glycerate => 2-Phospho-D-glycerate. D-Glycerate + ATP <=> 2-Phospho-D-glycerate + ADP (R08572, EC 2.7.1.165). Catalysed by glycerate 2-kinase: EDI_324220.

Compounds on the reference map, across all species:
Oxygen; CO2; Ammonia; Pyruvate; Acetyl-CoA; L-Glutamate; 2-Oxoglutarate; Hydrogen peroxide; Acetate; Oxaloacetate; Glycine; Succinate; Glyoxylate; Formate; L-Glutamine; L-Serine; Succinyl-CoA; Propanoyl-CoA; Glycerone phosphate; Butanoyl-CoA; (S)-Malate; Citrate; Glycolate; Hydroxypyruvate; 3-Phospho-D-glycerate; Oxalate; D-Glycerate; Glycolaldehyde; Isocitrate; Oxalyl-CoA; Acetoacetyl-CoA; cis-Aconitate; meso-Tartaric acid; 2-Phospho-D-glycerate; (S)-Methylmalonyl-CoA; Formyl-CoA; Crotonoyl-CoA; Pentanoyl-CoA; (R,R)-Tartaric acid; Dihydroxyfumarate; 2-Phosphoglycolate; 4-Hydroxy-2-oxoglutarate; 2-Hydroxy-3-oxopropanoate; D-Ribulose 1,5-bisphosphate; (R)-Methylmalonyl-CoA; Ethylene glycol; Mesaconate; 3-Ethylmalate; 3-Oxalomalate; 3-Propylmalate; Formyl phosphate; 2-Hydroxy-3-oxoadipate; 2-Hydroxy-3-oxosuccinate; trans-2,3-Epoxysuccinate; (R)-3-Hydroxybutanoyl-CoA; L-threo-3-Methylaspartate; L-Malyl-CoA; L-erythro-3-Methylmalyl-CoA; 2-Methylfumaryl-CoA; N-Formylderivatives; (2S)-Ethylmalonyl-CoA; (2S)-Methylsuccinyl-CoA; (2R)-Ethylmalonyl-CoA; D-Ribulose 1-phosphate

Related pathways:
* Glycolysis / Gluconeogenesis; Pentose phosphate pathway; Ascorbate and aldarate metabolism; Fatty acid degradation; Purine metabolism; Alanine, aspartate and glutamate metabolism; Glycine, serine and threonine metabolism; Pyruvate metabolism; Carbon fixation by Calvin cycle; Vitamin B6 metabolism; Nitrogen metabolism
